Pathway: Lipopolysaccharide biosynthesis - Frigoriglobus tundricola
KEGG pathway ftj00540
Organism: Frigoriglobus tundricola (Prokaryotes > Bacteria > Planctomycetota > Frigoriglobus)
Genes are placed on KEGG's reference pathway by orthology. The organism may not use every step.
Class: Metabolism > Glycan biosynthesis and metabolism

## KDO2-lipid A biosynthesis, Raetz pathway, LpxL-LpxM type (module M00060, partly present)
1. UDP-N-acetyl-alpha-D-glucosamine => UDP-3-O-(3-hydroxytetradecanoyl)-N-acetylglucosamine. (3R)-3-Hydroxytetradecanoyl-[acyl-carrier protein] + UDP-N-acetyl-alpha-D-glucosamine <=> Acyl-carrier protein + UDP-3-O-(3-hydroxytetradecanoyl)-N-acetylglucosamine (R04567, EC 2.3.1.129). Catalysed by UDP-N-acetylglucosamine acyltransferase: FTUN_1786.
2. UDP-3-O-(3-hydroxytetradecanoyl)-N-acetylglucosamine => UDP-3-O-(3-hydroxytetradecanoyl)-D-glucosamine. UDP-3-O-(3-hydroxytetradecanoyl)-N-acetylglucosamine + H2O <=> UDP-3-O-(3-hydroxytetradecanoyl)-D-glucosamine + Acetate (R04587, EC 3.5.1.108). Catalysed by UDP-3-O-[3-hydroxymyristoyl] N-acetylglucosamine deacetylase: FTUN_3868.
3. UDP-3-O-(3-hydroxytetradecanoyl)-D-glucosamine => UDP-2,3-bis(3-hydroxytetradecanoyl)glucosamine. UDP-3-O-(3-hydroxytetradecanoyl)-D-glucosamine + (3R)-3-Hydroxytetradecanoyl-[acyl-carrier protein] <=> UDP-2,3-bis(3-hydroxytetradecanoyl)glucosamine + Acyl-carrier protein (R04550, EC 2.3.1.191). Catalysed by UDP-3-O-[3-hydroxymyristoyl] glucosamine N-acyltransferase: FTUN_8019, FTUN_8406.
4. UDP-2,3-bis(3-hydroxytetradecanoyl)glucosamine => Lipid X. UDP-2,3-bis(3-hydroxytetradecanoyl)glucosamine + H2O <=> UMP + Lipid X (R04549, EC 3.6.1.54). Catalysed by UDP-2,3-diacylglucosamine hydrolase: FTUN_8020.
5. UDP-2,3-bis(3-hydroxytetradecanoyl)glucosamine + Lipid X => Lipid A disaccharide. UDP-2,3-bis(3-hydroxytetradecanoyl)glucosamine + Lipid X <=> UDP + Lipid A disaccharide (R04606, EC 2.4.1.182). Catalysed by lipid-A-disaccharide synthase: FTUN_6450.
6. Lipid A disaccharide => 2,3,2'3'-Tetrakis(3-hydroxytetradecanoyl)-D-glucosaminyl-1,6-beta-D-glucosamine 1,4'-bisphosphate. ATP + Lipid A disaccharide <=> ADP + 2,3,2'3'-Tetrakis(3-hydroxytetradecanoyl)-D-glucosaminyl-1,6-beta-D-glucosamine 1,4'-bisphosphate (R04657, EC 2.7.1.130). Catalysed by tetraacyldisaccharide 4'-kinase: FTUN_0477.
7. 2,3,2'3'-Tetrakis(3-hydroxytetradecanoyl)-D-glucosaminyl-1,6-beta-D-glucosamine 1,4'-bisphosphate => 3-Deoxy-D-manno-octulosonyl-lipid IV(A). 2,3,2'3'-Tetrakis(3-hydroxytetradecanoyl)-D-glucosaminyl-1,6-beta-D-glucosamine 1,4'-bisphosphate + CMP-3-deoxy-D-manno-octulosonate <=> 3-Deoxy-D-manno-octulosonyl-lipid IV(A) + CMP (R04658, EC 2.4.99.12). Catalysed by 3-deoxy-D-manno-octulosonic-acid transferase: FTUN_3963.
8. 3-Deoxy-D-manno-octulosonyl-lipid IV(A) => KDO2-lipid IVA. 3-Deoxy-D-manno-octulosonyl-lipid IV(A) + CMP-3-deoxy-D-manno-octulosonate <=> KDO2-lipid IVA + CMP (R05074, EC 2.4.99.13). Catalysed by 3-deoxy-D-manno-octulosonic-acid transferase: FTUN_3963.
9. KDO2-lipid IVA => Lauroyl-KDO2-lipid IV(A). Dodecanoyl-[acyl-carrier protein] + KDO2-lipid IVA <=> Lauroyl-KDO2-lipid IV(A) + Acyl-carrier protein (R05146, EC 2.3.1.241). Catalysed by Kdo2-lipid IVA lauroyltransferase/acyltransferase: FTUN_3199.
10. Lauroyl-KDO2-lipid IV(A) => KDO2-lipid A. Reaction R05075. No gene is listed for this step.

## Further reactions
- D-Arabinose 5-phosphate => 3-Deoxy-D-manno-octulosonate 8-phosphate. 3-Deoxy-D-manno-octulosonate 8-phosphate + Orthophosphate <=> Phosphoenolpyruvate + D-Arabinose 5-phosphate + H2O (R03254, EC 2.5.1.55). Catalysed by 2-dehydro-3-deoxyphosphooctonate aldolase (KDO 8-P synthase): FTUN_7812.
- 3-Deoxy-D-manno-octulosonate 8-phosphate => 3-Deoxy-D-manno-octulosonate. 3-Deoxy-D-manno-octulosonate 8-phosphate + H2O <=> 3-Deoxy-D-manno-octulosonate + Orthophosphate (R03350, EC 3.1.3.45). Catalysed by 3-deoxy-D-manno-octulosonate 8-phosphate phosphatase (KDO 8-P phosphatase): FTUN_0840.
- 3-Deoxy-D-manno-octulosonate => CMP-3-deoxy-D-manno-octulosonate. CTP + 3-Deoxy-D-manno-octulosonate <=> Diphosphate + CMP-3-deoxy-D-manno-octulosonate (R03351, EC 2.7.7.38). Catalysed by 3-deoxy-manno-octulosonate cytidylyltransferase (CMP-KDO synthetase): FTUN_7863.
- Sedoheptulose 7-phosphate <=> D-glycero-beta-D-manno-Heptose 7-phosphate (R05645, EC 5.3.1.28). Catalysed by D-sedoheptulose 7-phosphate isomerase: FTUN_2611, FTUN_7341.
- D-glycero-beta-D-manno-Heptose 7-phosphate => D-glycero-beta-D-manno-Heptose 1,7-bisphosphate. ATP + D-glycero-beta-D-manno-Heptose 7-phosphate <=> ADP + D-glycero-beta-D-manno-Heptose 1,7-bisphosphate (R05646, EC 2.7.1.167). Catalysed by D-beta-D-heptose 7-phosphate kinase / D-beta-D-heptose 1-phosphate adenosyltransferase: FTUN_0478.
- D-glycero-beta-D-manno-Heptose 1,7-bisphosphate => D-glycero-beta-D-manno-Heptose 1-phosphate. D-glycero-beta-D-manno-Heptose 1,7-bisphosphate + H2O <=> D-glycero-beta-D-manno-Heptose 1-phosphate + Orthophosphate (R05647, EC 3.1.3.82). Catalysed by D-glycero-D-manno-heptose 1,7-bisphosphate phosphatase: FTUN_2612, FTUN_1752.
- D-glycero-beta-D-manno-Heptose 1-phosphate => ADP-D-glycero-beta-D-manno-heptose. ATP + D-glycero-beta-D-manno-Heptose 1-phosphate <=> Diphosphate + ADP-D-glycero-beta-D-manno-heptose (R05644, EC 2.7.7.70). Catalysed by D-beta-D-heptose 7-phosphate kinase / D-beta-D-heptose 1-phosphate adenosyltransferase: FTUN_0478; D-glycero-beta-D-manno-heptose 1-phosphate adenylyltransferase: FTUN_0045.
- ADP-D-glycero-beta-D-manno-heptose <=> ADP-L-glycero-beta-D-manno-heptose (R05176, EC 5.1.3.20). Catalysed by ADP-L-glycero-D-manno-heptose 6-epimerase: FTUN_0770, FTUN_0894.
- Sedoheptulose 7-phosphate <=> D-glycero-alpha-D-manno-Heptose 7-phosphate (R09769, EC 5.3.1.28). Catalysed by D-sedoheptulose 7-phosphate isomerase: FTUN_2611, FTUN_7341.
- D-glycero-alpha-D-manno-Heptose 7-phosphate => D-glycero-alpha-D-manno-Heptose 1,7-bisphosphate. D-glycero-alpha-D-manno-Heptose 7-phosphate + ATP <=> D-glycero-alpha-D-manno-Heptose 1,7-bisphosphate + ADP (R09770, EC 2.7.1.168). Catalysed by D-glycero-alpha-D-manno-heptose-7-phosphate kinase: FTUN_2609, FTUN_5819.
- D-glycero-alpha-D-manno-Heptose 1,7-bisphosphate => D-glycero-alpha-D-manno-Heptose 1-phosphate. D-glycero-alpha-D-manno-Heptose 1,7-bisphosphate + H2O <=> D-glycero-alpha-D-manno-Heptose 1-phosphate + Orthophosphate (R09771, EC 3.1.3.83). Catalysed by D-glycero-D-manno-heptose 1,7-bisphosphate phosphatase: FTUN_2612, FTUN_1752.
- Octadecanoyl-[acyl-carrier protein] + H. pylori KDO2-lipid IVA <=> Stearoyl-KDO2-lipid IVA + Acyl-carrier protein (R12193, EC 2.3.1.-). Catalysed by Kdo2-lipid IVA lauroyltransferase/acyltransferase: FTUN_3199.
- D-Arabinose 5-phosphate <=> D-Ribulose 5-phosphate (R01530, EC 5.3.1.13). Catalysed by arabinose-5-phosphate isomerase: FTUN_0841.
- 3-Deoxy-D-manno-octulosonyl-lipid IV(A) + CMP-3-deoxy-D-manno-octulosonate <=> Di[3-deoxy-D-manno-octulosonyl]-lipid IV(A) + CMP (R06285, EC 2.4.99.13). Catalysed by 3-deoxy-D-manno-octulosonic-acid transferase: FTUN_3963.

## Other genes on the map
- FTUN_2973: Lipopolysaccharide core heptosyltransferase I [K02841; EC 2.4.99.23]
- FTUN_0479: ADP-heptose--lipooligosaccharide heptosyltransferase II [K02843; EC 2.4.99.24]
- FTUN_0482: GT4 family glycosyltransferase [K02844; EC 2.4.1.-]
